One subsystem of AGORA2 Clostridium celatum DSM 1785, a genome-scale metabolic model of Clostridium celatum DSM 1785, version 2.01: 11 reactions and 20 genes.

reaction | equation | compartment | EC | gene rule | PMID
3-deoxy-D-arabino-heptulosonate 7-phosphate synthetase | D-Erythrose 4-phosphate + Water + Phosphoenolpyruvate -> 2-Dehydro-3-deoxy-D-arabino-heptonate 7-phosphate + hydrogenphosphate | cytosol | 4.1.2.15 | g.32222.CDS.1785 or g.32222.CDS.1720 or g.32222.CDS.1792 | -
3-dehydroquinate synthase | 2-Dehydro-3-deoxy-D-arabino-heptonate 7-phosphate -> 3-Dehydroquinate + hydrogenphosphate | cytosol | 4.2.3.4 | g.32222.CDS.1576 | -
3-dehydroquinate dehydratase, irreversible | 3-Dehydroquinate -> 3-Dehydroshikimate + Water | cytosol | 4.2.1.10 | g.32222.CDS.1568 | -
shikimate dehydrogenase | 3-Dehydroshikimate + proton + Nicotinamide adenine dinucleotide phosphate - reduced <-> Nicotinamide adenine dinucleotide phosphate + Shikimate | cytosol | 1.1.1.25 | ((g.32222.CDS.1832)) or ((g.32222.CDS.1893 or g.32222.CDS.1015)) | -
shikimate kinase | ATP + Shikimate -> ADP + proton + Shikimate 5-phosphate | cytosol | 2.7.1.71 | 545697.3.1894_1.peg | -
3-phosphoshikimate 1-carboxyvinyltransferase | Phosphoenolpyruvate + Shikimate 5-phosphate <-> 5-O-(1-Carboxyvinyl)-3-phosphoshikimate + hydrogenphosphate | cytosol | 2.5.1.19 | 545697.3.1889_8.peg | -
chorismate synthase | 5-O-(1-Carboxyvinyl)-3-phosphoshikimate -> chorismate + hydrogenphosphate | cytosol | 4.2.3.5 | 545697.3.1890_9.peg or 545697.3.1891_9.peg | -
chorismate mutase | chorismate -> Prephenate | cytosol | 5.4.99.5 | 545697.3.1892_10_13.peg | -
L-arogenate:2-oxoglutarate aminotransferase | L-Arogenate + Oxaloacetate <-> L-aspartate + Prephenate | cytosol | 2.6.1.57 | 545697.3.1326_21.peg or 545697.3.1424_21.peg or 545697.3.2185_21.peg or 545697.3.232_21.peg or 545697.3.233_21.peg or 545697.3.2525_20.peg or 545697.3.3358_16_21.peg or 545697.3.3358_16_21.peg | -
prephenate dehydratase | proton + Prephenate -> Carbon dioxide + Water + keto-phenylpyruvate | cytosol | 4.2.1.51 | 545697.3.1892_10_13.peg | -
Phenylalanine Transaminase | 2-Oxoglutarate + L-phenylalanine <-> L-glutamate + keto-phenylpyruvate | cytosol | 2.6.1.1, 2.6.1.42, 2.6.1.5, 2.6.1.57, 2.6.1.58, 2.6.1.9 | 545697.3.1326_21.peg or 545697.3.1424_21.peg or 545697.3.2185_21.peg or 545697.3.232_21.peg or 545697.3.233_21.peg or 545697.3.2525_20.peg or 545697.3.3358_16_21.peg or 545697.3.3358_16_21.peg | -

Subsystem: Phenylalanine metabolism